Gut microbiome atlas model msp_1732: Terpenoid backbone biosynthesis
Organism: unclassified Prevotella (metagenomic species pangenome msp_1732)
16 reactions.
The model file names no subsystems; reactions are grouped by the subsystem or pathway that their identifiers have in BiGG, VMH, KEGG or MetaCyc, so a group may be only a fragment of its pathway.

- 2 NAD + CoA + Mevalonic acid <-> 2 NADH + 2 H+ + HMG-CoA in the cytosol. (R)-Mevalonate:NAD+ oxidoreductase (CoA-acetylating) (EC 1.1.1.88), no gene assigned.
- ATP + 5-phosphomevalonate <-> ADP + 5-diphosphomevalonate in the cytosol. ATP:(R)-5-phosphomevalonate phosphotransferase (EC 2.7.4.2), no gene assigned.
- ATP + 5-diphosphomevalonate -> ADP + Phosphate + CO2 + Isopentenyldiphosphate in the cytosol. ATP:(R)-5-diphosphomevalonate carboxy-lyase (dehydrating) (EC 4.1.1.33), no gene assigned.
- Isopentenyldiphosphate <-> DMAPP in the cytosol. Isopentenyl-diphosphate delta3-delta2-isomerase (EC 5.3.3.2), no gene assigned.
- Isopentenyldiphosphate + DMAPP -> PPi + Geranyldiphosphate in the cytosol. Dimethylallyl-diphosphate:isopentenyl-diphosphate (EC 2.5.1.1, 2.5.1.10, 2.5.1.29), no gene assigned.
- Isopentenyldiphosphate + Geranyldiphosphate -> PPi + Farnesyldiphosphate in the cytosol. Geranyl-diphosphate:isopentenyl-diphosphate geranyltrans-transferase (EC 2.5.1.1, 2.5.1.10, 2.5.1.29), no gene assigned.
- Isopentenyldiphosphate + Farnesyldiphosphate -> PPi + Geranylgeranyl diphosphate in the cytosol. trans,trans-Farnesyl-diphosphate:isopentenyl-diphosphate (EC 2.5.1.29), no gene assigned.
- 3 Isopentenyldiphosphate + Farnesyldiphosphate -> 3 PPi + all-trans-Hexaprenyl diphosphate in the cytosol. Hexaprenyl-pyrophosphate-synthase (EC 2.5.1.83), no gene assigned.
- 7 Isopentenyldiphosphate + trans,trans,cis-Geranylgeranyl diphosphate -> 7 PPi + Bactoprenyl diphosphate in the cytosol. di-trans,poly-cis-Decaprenyl-diphosphate:isopentenyl-diphosphate (EC 2.5.1.31), no gene assigned.
- CTP + 2-C-methyl-D-erythritol4-phosphate <-> PPi + 4--cytidine5-diphospho-2-C-methyl-D-erythritol in the cytosol. CTP: 2-C-Methyl-D-erythritol 4-phosphate cytidylyltransferase (EC 2.7.7.60), no gene assigned.
- ATP + 4--cytidine5-diphospho-2-C-methyl-D-erythritol <-> ADP + 2-phospho-4--cytidine5-diphospho-2-C-methyl-D-erythritol in the cytosol. ATP: 4-(Cytidine 5'-diphospho)-2-C-methyl-D-erythritol (EC 2.7.1.148), no gene assigned.
- CMP + 2-C-methyl-D-erythritol2-4-cyclodiphosphate -> 2-phospho-4--cytidine5-diphospho-2-C-methyl-D-erythritol in the cytosol. 2-Phospho-4-(cytidine 5'-diphospho)-2-C-methyl-D-erythritol (EC 4.6.1.12), no gene assigned.
- NADP + 2-C-methyl-D-erythritol4-phosphate <-> NADPH + H+ + 1-deoxy-D-xylulose5-phosphate in the cytosol. 1-Deoxy-D-xylulose-5-phosphate isomeroreductase (EC 1.1.1.267), no gene assigned.
- 2-C-methyl-D-erythritol2-4-cyclodiphosphate + 2 Reducedferredoxin <-> H2O + 1-Hydroxy-2-methyl-2-butenyl 4-diphosphate + 2 Oxidizedferredoxin in the cytosol. (E)-4-hydroxy-3-methylbut-2-en-1-yl-diphosphate:oxidized ferredoxinoxidoreductase (hydrating) (EC 1.17.7.1), no gene assigned.
- NADPH + H+ + 1-Hydroxy-2-methyl-2-butenyl 4-diphosphate -> H2O + NADP + Isopentenyldiphosphate in the cytosol. isopentenyl-diphosphate:NAD(P)+ oxidoreductase (EC 1.17.1.2), no gene assigned.
- NADH + H+ + 1-Hydroxy-2-methyl-2-butenyl 4-diphosphate -> H2O + NAD + DMAPP in the cytosol. 1-hydroxy-2-methyl-2-(E)-butenyl 4-diphosphate reductase (dmpp) (EC 1.17.1.2), no gene assigned.